Taurine and hypotaurine metabolism - Brucella pinnipedialis B2/94
KEGG pathway bpp00430
Organism: Brucella pinnipedialis B2/94 (Prokaryotes > Bacteria > Alphaproteobacteria > Brucella)
Genes are placed on KEGG's reference pathway by orthology. The organism may not use every step.
Class: Metabolism > Metabolism of other amino acids

Reactions
Acetyl phosphate <=> Acetate. ATP + Acetate <=> ADP + Acetyl phosphate (R00315, EC 2.7.2.1). Catalysed by acetate kinase: ackA (BPI_II366).
L-Cysteate => Taurine. L-Cysteate <=> Taurine + CO2 (R01682, EC 4.1.1.15). Catalysed by glutamate decarboxylase: gadB (BPI_II337).
L-Glutamate => 2-Oxoglutarate. L-Glutamate + NAD+ + H2O <=> 2-Oxoglutarate + Ammonia + NADH + H+ (R00243, EC 1.4.1.2). Catalysed by glutamate dehydrogenase: BPI_I1875.
3-Sulfino-L-alanine => Hypotaurine. 3-Sulfino-L-alanine <=> Hypotaurine + CO2 (R02466, EC 4.1.1.15). Catalysed by glutamate decarboxylase: gadB.

Compounds on the reference map, across all species
Pyruvate; Acetyl-CoA; L-Glutamate; 2-Oxoglutarate; Acetate; L-Alanine; Acetaldehyde; Sulfite; L-Cysteine; Acetyl phosphate; Taurine; L-Cysteate; Hypotaurine; Sulfoacetaldehyde; 3-Sulfino-L-alanine; Cysteamine; Taurocyamine; N-Phosphotaurocyamine; Taurocholate; 2-Hydroxyethanesulfonate; 5-L-Glutamyl-taurine; Aminoacetaldehyde; Sulfoacetate; Sulfoacetyl-CoA

Related pathways
Cysteine and methionine metabolism; Cyanoamino acid metabolism; Glutathione metabolism; Pyruvate metabolism; Sulfur metabolism
